Organism: Pedobacter westerhofensis. Proteins placed by automatic annotation (unreviewed entries).

Sub-pathway: lipid IV(A) from (3R)-3-hydroxytetradecanoyl-[acyl-carrier-protein] and UDP-N-acetyl-alpha-D-glucosamine
Step 2 of 6: UDP-3-O-acyl-N-acetylglucosamine deacetylase (EC 3.5.1.108); 3-hydroxyacyl-[acyl-carrier-protein] dehydratase (EC 4.2.1.59). Genes: lpxC (SAMN06265348_106278, A0A521DW88)
  a UDP-3-O-[(3R)-3-hydroxyacyl]-N-acetyl-alpha-D-glucosamine + H2O = a UDP-3-O-[(3R)-3-hydroxyacyl]-alpha-D-glucosamine + acetate [RHEA:67816]
  a (3R)-hydroxyacyl-[ACP] = a (2E)-enoyl-[ACP] + H2O [RHEA:13097]
Step 6 of 6: tetraacyldisaccharide 4'-kinase (EC 2.7.1.130). Genes: lpxK (SAMN06265348_105215, A0A521DC24)
  a lipid A disaccharide + ATP = a lipid IVA + ADP + H(+) [RHEA:67840]

Pathway: lipid IV(A) biosynthesis (glycolipid biosynthesis) in Pedobacter westerhofensis.
